Protein homeostasis > autophagy > initiation complex
Beta vulgaris subsp. vulgaris, MapMan bin assignment (MapMan store resource 534)

Identifier: 19.3.1
Parent bin: Protein homeostasis > autophagy
Child terms with annotated genes: Protein homeostasis > autophagy > initiation complex > kinase component ATG1 (3); Protein homeostasis > autophagy > initiation complex > accessory component ATG13 (2); Protein homeostasis > autophagy > initiation complex > multifunctional scaffold component ATG11 (1); Protein homeostasis > autophagy > initiation complex > accessory component ATG101 (1)

Protein homeostasis > autophagy > initiation complex > kinase component ATG1 (3):
bv1_001970_eooz bv5_112680_otix bv6_133110_rmmq

Protein homeostasis > autophagy > initiation complex > accessory component ATG13 (2):
bv3_050480_ygtx, bv6_133120_pfnc

Protein homeostasis > autophagy > initiation complex > multifunctional scaffold component ATG11 (1):
bv8_191690_womg

Protein homeostasis > autophagy > initiation complex > accessory component ATG101 (1):
bv6_134680_hudk
